L-isoleucine biosynthesis in Thermosulfidibacter takaii ABI70S6

Class: Amino-acid biosynthesis. Proteins placed by automatic annotation (unreviewed entries).

Sub-pathway: 2-oxobutanoate from pyruvate
Step 1 of 3: (R)-citramalate synthase (EC 2.3.3.21). Genes: TST_1259 (A0A0S3QUP1)
  pyruvate + acetyl-CoA + H2O = (3R)-citramalate + CoA + H(+) [RHEA:19045]

Sub-pathway: L-isoleucine from 2-oxobutanoate
Step 1 of 4: acetolactate synthase (EC 2.2.1.6). Genes: ilvH (TST_1271, A0A0S3QUS4), ilvB (TST_1272, A0A0S3QUS6)
  2 pyruvate + H(+) = (2S)-2-acetolactate + CO2 [RHEA:25249]
Step 2 of 4: ketol-acid reductoisomerase (NADP(+)) (EC 1.1.1.86); ketol-acid reductoisomerase [NAD(P)(+)] (EC 1.1.1.383). Genes: ilvC (TST_1270, A0A0S3QUP9)
  (2R)-2,3-dihydroxy-3-methylbutanoate + NADP(+) = (2S)-2-acetolactate + NADPH + H(+) [RHEA:22068]
  (2R,3R)-2,3-dihydroxy-3-methylpentanoate + NADP(+) = (S)-2-ethyl-2-hydroxy-3-oxobutanoate + NADPH + H(+) [RHEA:13493]
Step 3 of 4: dihydroxy-acid dehydratase (EC 4.2.1.9). Genes: ilvD (TST_1273, A0A0S3QUR5)
  (2R,3R)-2,3-dihydroxy-3-methylpentanoate = (S)-3-methyl-2-oxopentanoate + H2O [RHEA:27694]
  (2R)-2,3-dihydroxy-3-methylbutanoate = 3-methyl-2-oxobutanoate + H2O [RHEA:24809]
Step 4 of 4: branched-chain-amino-acid transaminase (EC 2.6.1.42). Genes: e2.6 (TST_1173, A0A0S3QUF3)
  L-valine + 2-oxoglutarate = 3-methyl-2-oxobutanoate + L-glutamate [RHEA:24813]
  L-isoleucine + 2-oxoglutarate = (S)-3-methyl-2-oxopentanoate + L-glutamate [RHEA:24801]
  L-leucine + 2-oxoglutarate = 4-methyl-2-oxopentanoate + L-glutamate [RHEA:18321]
